Organism: Triticum dicoccoides
Source: MapMan bin assignment (PLAZA 5.0)

Genes assigned to this bin (2):
- LOC119330624 (protein PROTON GRADIENT REGULATION 5, chloroplastic-like)
- LOC119338439 (protein PROTON GRADIENT REGULATION 5, chloroplastic-like)

MapMan bin: Photosynthesis > photophosphorylation > cyclic electron flow > PGR5-PGRL1 complex > component PGR5
Identifier: 1.1.6.1.1
Parent bin: Photosynthesis > photophosphorylation > cyclic electron flow > PGR5-PGRL1 complex
